1-deoxy-D-xylulose 5-phosphate biosynthesis in Leptospira ognonensis

Class: Metabolic intermediate biosynthesis. Proteins placed by automatic annotation (unreviewed entries).

Sub-pathway: 1-deoxy-D-xylulose 5-phosphate from D-glyceraldehyde 3-phosphate and pyruvate
Step 1 of 1: 1-deoxy-D-xylulose-5-phosphate synthase (EC 2.2.1.7). Genes: dxs (EHQ58_02690, A0A4R9K9L2)
  D-glyceraldehyde 3-phosphate + pyruvate + H(+) = 1-deoxy-D-xylulose 5-phosphate + CO2 [RHEA:12605]
